293424.9 (emmamglass/bacterialvaginosis_interactions): D-Glutamine and D-glutamate metabolism
Organism: uncultured Gardnerella sp.
3 reactions and 1 gene.
The model file names no subsystems; reactions are grouped by the subsystem or pathway that their identifiers have in BiGG, VMH, KEGG or MetaCyc, so a group may be only a fragment of its pathway.
Gene identifiers with a prefix, such as gva:HMPREF0424_0440, appear to be sequence matches in KEGG and can belong to other species.

reaction | equation | compartment | EC | gene rule | PMID
rxn00193_c: Glutamate Racemase | L-Glutamate ⇌ D-Glutamate | cytosol | 5.1.1.3 | gva:HMPREF0424_0440 | -
rxn02008_c: UDP-N-acetylmuramoyl-L-alanine:D-glutamate ligase(ADP-forming) | UDP-N-acetylmuramoyl-L-alanine + ATP + D-Glutamate → UDP-N-acetylmuramoyl-L-alanyl-D-glutamate + ADP + Phosphate + H+ | cytosol | 6.3.2.9 | - | -
rxn02286_c: UDP-N-acetylmuramate:L-alanine ligase (ADP-forming) | ATP + L-Alanine + UDP-MurNAc → ADP + Phosphate + H+ + UDP-N-acetylmuramoyl-L-alanine | cytosol | 6.3.2.8 | - | -